A KEGG organism pathway
Organism: Cherax quadricarinatus (Australian red claw crayfish) (Eukaryotes > Animals > other Arthropods > Crustaceans)
Projected from a reference pathway through KEGG orthologs, so not all of it need apply to this organism.

## Reaction sequence 1
Step 1: Tetrahydrofolate <=> 5,10-Methylenetetrahydrofolate. 5,10-Methylenetetrahydrofolate + Glycine + H2O <=> Tetrahydrofolate + L-Serine (R00945, EC 2.1.2.1). Catalysed by glycine hydroxymethyltransferase: Shmt (128688674).
Step 2: 5,10-Methylenetetrahydrofolate <=> 5,10-Methenyltetrahydrofolate. 5,10-Methylenetetrahydrofolate + NADP+ <=> 5,10-Methenyltetrahydrofolate + NADPH (R01220, EC 1.5.1.5). Catalysed by methylenetetrahydrofolate dehydrogenase (NADP+) / methenyltetrahydrofolate cyclohydrolase / formyltetrahydrofolate synthetase: pug (128689068). Alternatively: 5,10-Methylenetetrahydrofolate + NAD+ <=> 5,10-Methenyltetrahydrofolate + NADH (R01218, EC 1.5.1.15). Catalysed by methylenetetrahydrofolate dehydrogenase(NAD+) / 5,10-methenyltetrahydrofolate cyclohydrolase: Nmdmc (128684448).
Step 3: 5,10-Methenyltetrahydrofolate <=> 10-Formyltetrahydrofolate. 5,10-Methenyltetrahydrofolate + H2O <=> 10-Formyltetrahydrofolate + H+ (R01655, EC 3.5.4.9). Catalysed by methylenetetrahydrofolate dehydrogenase (NADP+) / methenyltetrahydrofolate cyclohydrolase / formyltetrahydrofolate synthetase: pug; methylenetetrahydrofolate dehydrogenase(NAD+) / 5,10-methenyltetrahydrofolate cyclohydrolase: Nmdmc.
Step 4: 10-Formyltetrahydrofolate <=> Tetrahydrofolate. Tetrahydrofolate + Formate + ATP <=> ADP + Orthophosphate + 10-Formyltetrahydrofolate (R00943, EC 6.3.4.3). Catalysed by methylenetetrahydrofolate dehydrogenase (NADP+) / methenyltetrahydrofolate cyclohydrolase / formyltetrahydrofolate synthetase: pug.

## Reaction sequence 2
Step 1: L-Methionine => S-Adenosyl-L-methionine. Orthophosphate + Diphosphate + S-Adenosyl-L-methionine <=> ATP + L-Methionine + H2O (R00177, EC 2.5.1.6). Catalysed by S-adenosylmethionine synthetase: Sam-S (128686521), 128696999.
Step 2: S-Adenosyl-L-methionine => S-Adenosyl-L-homocysteine. S-Adenosyl-L-methionine + DNA cytosine <=> S-Adenosyl-L-homocysteine + 5-Methylcytosine in DNA (R04858, EC 2.1.1.37). Catalysed by DNA (cytosine-5)-methyltransferase 1: 128701122.
Step 3: S-Adenosyl-L-homocysteine => L-Homocysteine. S-Adenosyl-L-homocysteine + H2O <=> Adenosine + L-Homocysteine (R00192, EC 3.13.2.1). Catalysed by adenosylhomocysteinase: 128699201, Ahcy (128699623).
Step 4: L-Serine + L-Homocysteine => L-Cystathionine. L-Serine + L-Homocysteine <=> L-Cystathionine + H2O (R01290, EC 4.2.1.22). Catalysed by cystathionine beta-synthase: Cbs (128694452).

## Reaction sequence 3 (genes listed for only part of it)
Step 1: Betaine => N,N-Dimethylglycine. Betaine + L-Homocysteine <=> N,N-Dimethylglycine + L-Methionine (R02821, EC 2.1.1.5). Catalysed by betaine-homocysteine S-methyltransferase: 128696652.
Step 2: N,N-Dimethylglycine => Sarcosine. Reaction R01565. No gene is listed for this step.
Step 3: Sarcosine => Glycine. Sarcosine + Tetrahydrofolate + Electron-transferring flavoprotein <=> Glycine + 5,10-Methylenetetrahydrofolate + Reduced electron-transferring flavoprotein (R00611, EC 1.5.8.3). Catalysed by sarcosine dehydrogenase: Sardh (128701620).

## Further reactions
L-Cystathionine => L-Cysteine. L-Cystathionine + H2O <=> L-Cysteine + Ammonia + 2-Oxobutanoate (R01001, EC 4.4.1.1). Catalysed by cystathionine gamma-lyase: Cth (128702201).
Betaine aldehyde => Betaine. Betaine aldehyde + NAD+ + H2O <=> Betaine + NADH + 2 H+ (R02565, EC 1.2.1.8). Catalysed by aldehyde dehydrogenase family 7 member A1: Aldh7A1 (128689413).
Betaine aldehyde => Betaine. Betaine aldehyde + NADP+ + H2O <=> Betaine + NADPH + 2 H+ (R02566, EC 1.2.1.8). Catalysed by aldehyde dehydrogenase family 7 member A1: Aldh7A1.
5-Methyltetrahydrofolate <=> Tetrahydrofolate. 5-Methyltetrahydrofolate + L-Homocysteine <=> Tetrahydrofolate + L-Methionine (R00946, EC 2.1.1.13). Catalysed by 5-methyltetrahydrofolate--homocysteine methyltransferase: 128693675.
5,10-Methylenetetrahydrofolate => 5-Methyltetrahydrofolate. 5-Methyltetrahydrofolate + NADP+ <=> 5,10-Methylenetetrahydrofolate + NADPH + H+ (R01224, EC 1.5.1.53). Catalysed by methylenetetrahydrofolate reductase (NADPH): 128703779.
5,10-Methylenetetrahydrofolate <=> Dihydrofolate. dUMP + 5,10-Methylenetetrahydrofolate <=> Dihydrofolate + dTMP (R02101, EC 2.1.1.45). Catalysed by thymidylate synthase: Ts (128698660).
5,10-Methenyltetrahydrofolate <=> 5-Formiminotetrahydrofolate. 5-Formiminotetrahydrofolate + H+ <=> 5,10-Methenyltetrahydrofolate + Ammonia (R02302, EC 4.3.1.4). Catalysed by glutamate formiminotransferase / formiminotetrahydrofolate cyclodeaminase: 128694862.
5-Formiminotetrahydrofolate <=> Tetrahydrofolate. 5-Formiminotetrahydrofolate + L-Glutamate <=> Tetrahydrofolate + N-Formimino-L-glutamate (R02287, EC 2.1.2.5). Catalysed by glutamate formiminotransferase / formiminotetrahydrofolate cyclodeaminase: 128694862.
5,10-Methenyltetrahydrofolate => Tetrahydrofolate. 5'-Phosphoribosylglycinamide + 5,10-Methenyltetrahydrofolate + H2O <=> 5'-Phosphoribosyl-N-formylglycinamide + Tetrahydrofolate (R04326, EC 2.1.2.2). Catalysed by phosphoribosylamine--glycine ligase / phosphoribosylglycinamide formyltransferase / phosphoribosylformylglycinamidine cyclo-ligase: 128684480.
Folinic acid => Tetrahydrofolate. Folinic acid + L-Glutamate <=> Tetrahydrofolate + N-Formyl-L-glutamate (R03189, EC 2.1.2.5). Catalysed by glutamate formiminotransferase / formiminotetrahydrofolate cyclodeaminase: 128694862.
10-Formyltetrahydrofolate <=> Tetrahydrofolate. 10-Formyltetrahydrofolate + 5'-Phosphoribosylglycinamide <=> Tetrahydrofolate + 5'-Phosphoribosyl-N-formylglycinamide (R04325, EC 2.1.2.2). Catalysed by phosphoribosylamine--glycine ligase / phosphoribosylglycinamide formyltransferase / phosphoribosylformylglycinamidine cyclo-ligase: 128684480.
10-Formyltetrahydrofolate <=> Tetrahydrofolate. 10-Formyltetrahydrofolate + 1-(5'-Phosphoribosyl)-5-amino-4-imidazolecarboxamide <=> Tetrahydrofolate + 1-(5'-Phosphoribosyl)-5-formamido-4-imidazolecarboxamide (R04560, EC 2.1.2.3). Catalysed by phosphoribosylaminoimidazolecarboxamide formyltransferase / IMP cyclohydrolase: 128698177.
Glycine + S-Adenosyl-L-methionine => Sarcosine + S-Adenosyl-L-homocysteine. S-Adenosyl-L-methionine + Glycine <=> S-Adenosyl-L-homocysteine + Sarcosine (R00367, EC 2.1.1.20). Catalysed by glycine N-methyltransferase: Gnmt (128704780).

## Other genes on the map
128684880: glycine dehydrogenase (decarboxylating), mitochondrial [K00281; EC 1.4.4.2]
128687368: dihydrolipoyl dehydrogenase, mitochondrial [K00382; EC 1.8.1.4]
ppl (128697500): glycine cleavage system H protein [K02437]

This pathway is One carbon pool by folate - Cherax quadricarinatus (Australian red claw crayfish).
KEGG pathway cqd00670
Class: Metabolism > Metabolism of cofactors and vitamins

## Modules complete in this genome
Methionine degradation (M00035)
C1-unit interconversion, eukaryotes (M00141)
Cysteine biosynthesis, homocysteine + serine => cysteine (M00338)
Betaine metabolism, animals, betaine => glycine (M00974)
